Organism: Schleiferilactobacillus perolens DSM 12744. Proteins placed by automatic annotation (unreviewed entries).

Member: 3-deoxy-8-phosphooctulonate synthase (EC 2.5.1.55). Genes: FD09_GL000987 (A0A0R1MRS2)
  D-arabinose 5-phosphate + phosphoenolpyruvate + H2O = 3-deoxy-alpha-D-manno-2-octulosonate-8-phosphate + phosphate [RHEA:14053]

Pathway: lipopolysaccharide biosynthesis (bacterial outer membrane biogenesis) in Schleiferilactobacillus perolens DSM 12744.
